# Ubiquinone and other terpenoid-quinone biosynthesis - Olea europaea var. sylvestris (wild olive)
KEGG pathway oeu00130
Organism: Olea europaea var. sylvestris (wild olive) (Eukaryotes > Plants > Eudicots > Olive family)
Genes are placed on KEGG's reference pathway by orthology. The organism may not use every step.
Class: Metabolism > Metabolism of cofactors and vitamins

Ubiquinone (UQ), also called coenzyme Q, and plastoquinone (PQ) are electron carriers in oxidative phosphorylation and photosynthesis, respectively. The quinoid nucleus of ubiquinone is derived from the shikimate pathway; 4-hydroxybenzoate is directly formed from chorismate in bacteria, while it can be formed from either chorismate or tyrosine in yeast. The following biosynthesis of terpenoid moiety involves reactions of prenylation, decarboxylation, and three hydroxylations alternating with three methylations. The order of these reactions are somewhat different between bacteria and yeast. Phylloquinone (vitamin K1), menaquinone (vitamin K2), and tocopherol (vitamin E) are fat-soluble vitamins. Phylloquinone is a compound present in all photosynthetic plants serving as a cofactor for photosystem I-mediated electron transport. Menaquinone is an obligatory component of the electron-transfer pathway in bacteria.

## Tocopherol/tocotorienol biosynthesis, homogentisate + phytyl/geranylgeranyl-PP => tocopherol/tocotorienol (module M00112, complete in this genome)
1. Phytyl diphosphate + Homogentisate => 2-Methyl-6-phytylquinol. Phytyl diphosphate + Homogentisate <=> 2-Methyl-6-phytylquinol + Diphosphate + CO2 (R07500, EC 2.5.1.115). Catalysed by homogentisate phytyltransferase / homogentisate geranylgeranyltransferase: 111402203.
2. 2-Methyl-6-phytylquinol => 2,3-Dimethyl-5-phytylquinol. 2-Methyl-6-phytylquinol + S-Adenosyl-L-methionine <=> 2,3-Dimethyl-5-phytylquinol + S-Adenosyl-L-homocysteine (R07501, EC 2.1.1.295). Catalysed by MPBQ/MSBQ methyltransferase: 111375743.
3. 2,3-Dimethyl-5-phytylquinol <=> gamma-Tocopherol (R07502, EC 5.5.1.24). Catalysed by tocopherol cyclase: 111385234.
4. gamma-Tocopherol => alpha-Tocopherol. S-Adenosyl-L-methionine + gamma-Tocopherol <=> S-Adenosyl-L-homocysteine + alpha-Tocopherol (R07236, EC 2.1.1.95). Catalysed by tocopherol O-methyltransferase: 111381589.
5. From the product of step 1: 2-Methyl-6-phytylquinol <=> delta-Tocopherol (R07503, EC 5.5.1.24). Catalysed by tocopherol cyclase: 111385234.
6. delta-Tocopherol => beta-Tocopherol. delta-Tocopherol + S-Adenosyl-L-methionine <=> beta-Tocopherol + S-Adenosyl-L-homocysteine (R07504, EC 2.1.1.95). Catalysed by tocopherol O-methyltransferase: 111381589.
7. From the substrate of step 1: Geranylgeranyl diphosphate + Homogentisate => 6-Geranylgeranyl-2-methylbenzene-1,4-diol. Geranylgeranyl diphosphate + Homogentisate <=> Diphosphate + 6-Geranylgeranyl-2-methylbenzene-1,4-diol + CO2 (R10708, EC 2.5.1.116). Catalysed by homogentisate phytyltransferase / homogentisate geranylgeranyltransferase: 111402203.
8. 6-Geranylgeranyl-2-methylbenzene-1,4-diol => 6-Geranylgeranyl-2,3-dimethylbenzene-1,4-diol. S-Adenosyl-L-methionine + 6-Geranylgeranyl-2-methylbenzene-1,4-diol <=> S-Adenosyl-L-homocysteine + 6-Geranylgeranyl-2,3-dimethylbenzene-1,4-diol (R10710, EC 2.1.1.295). Catalysed by MPBQ/MSBQ methyltransferase: 111375743.
9. 6-Geranylgeranyl-2,3-dimethylbenzene-1,4-diol => gamma-Tocotrienol. gamma-Tocotrienol <=> 6-Geranylgeranyl-2,3-dimethylbenzene-1,4-diol (R10624, EC 5.5.1.24). Catalysed by tocopherol cyclase: 111385234.
10. gamma-Tocotrienol => alpha-Tocotrienol. S-Adenosyl-L-methionine + gamma-Tocotrienol <=> S-Adenosyl-L-homocysteine + alpha-Tocotrienol (R10491, EC 2.1.1.95). Catalysed by tocopherol O-methyltransferase: 111381589.
11. From the product of step 7: 6-Geranylgeranyl-2-methylbenzene-1,4-diol => delta-Tocotrienol. delta-Tocotrienol <=> 6-Geranylgeranyl-2-methylbenzene-1,4-diol (R10623, EC 5.5.1.24). Catalysed by tocopherol cyclase: 111385234.
12. delta-Tocotrienol => beta-Tocotrienol. S-Adenosyl-L-methionine + delta-Tocotrienol <=> S-Adenosyl-L-homocysteine + beta-Tocotrienol (R10492, EC 2.1.1.95). Catalysed by tocopherol O-methyltransferase: 111381589.

## Phylloquinone biosynthesis, chorismate (+ phytyl-PP) => phylloquinol (module M00932, complete in this genome)
1. Chorismate <=> Isochorismate (R01717, EC 5.4.4.2). Catalysed by menaquinone-specific isochorismate synthase: 111400451; isochorismate synthase / 2-succinyl-5-enolpyruvyl-6-hydroxy-3-cyclohexene-1-carboxylate synthase / 2-succinyl-6-hydroxy-2,4-cyclohexadiene-1-carboxylate synthase / o-succinylbenzoate synthase: 111404630.
2. Isochorismate => 2-Succinyl-5-enolpyruvyl-6-hydroxy-3-cyclohexene-1-carboxylate. Isochorismate + 2-Oxoglutarate <=> 2-Succinyl-5-enolpyruvyl-6-hydroxy-3-cyclohexene-1-carboxylate + CO2 (R08165, EC 2.2.1.9). Catalysed by isochorismate synthase / 2-succinyl-5-enolpyruvyl-6-hydroxy-3-cyclohexene-1-carboxylate synthase / 2-succinyl-6-hydroxy-2,4-cyclohexadiene-1-carboxylate synthase / o-succinylbenzoate synthase: 111404630.
3. 2-Succinyl-5-enolpyruvyl-6-hydroxy-3-cyclohexene-1-carboxylate => (1R,6R)-6-Hydroxy-2-succinylcyclohexa-2,4-diene-1-carboxylate. 2-Succinyl-5-enolpyruvyl-6-hydroxy-3-cyclohexene-1-carboxylate <=> (1R,6R)-6-Hydroxy-2-succinylcyclohexa-2,4-diene-1-carboxylate + Pyruvate (R08166, EC 4.2.99.20). Catalysed by isochorismate synthase / 2-succinyl-5-enolpyruvyl-6-hydroxy-3-cyclohexene-1-carboxylate synthase / 2-succinyl-6-hydroxy-2,4-cyclohexadiene-1-carboxylate synthase / o-succinylbenzoate synthase: 111404630.
4. (1R,6R)-6-Hydroxy-2-succinylcyclohexa-2,4-diene-1-carboxylate => 2-Succinylbenzoate. 2-Succinylbenzoate + H2O <=> (1R,6R)-6-Hydroxy-2-succinylcyclohexa-2,4-diene-1-carboxylate (R04031, EC 4.2.1.113). Catalysed by isochorismate synthase / 2-succinyl-5-enolpyruvyl-6-hydroxy-3-cyclohexene-1-carboxylate synthase / 2-succinyl-6-hydroxy-2,4-cyclohexadiene-1-carboxylate synthase / o-succinylbenzoate synthase: 111404630.
5. 2-Succinylbenzoate => 2-Succinylbenzoyl-CoA. ATP + 2-Succinylbenzoate + CoA <=> AMP + Diphosphate + 2-Succinylbenzoyl-CoA (R04030, EC 6.2.1.26). Catalysed by o-succinylbenzoate---CoA ligase: 111401839.
6. 2-Succinylbenzoyl-CoA <=> 1,4-Dihydroxy-2-naphthoyl-CoA. 2-Succinylbenzoyl-CoA <=> 1,4-Dihydroxy-2-naphthoyl-CoA + H2O (R07263, EC 4.1.3.36). Catalysed by naphthoate synthase: 111402212.
7. 1,4-Dihydroxy-2-naphthoyl-CoA => 1,4-Dihydroxy-2-naphthoate. 1,4-Dihydroxy-2-naphthoyl-CoA + H2O <=> 1,4-Dihydroxy-2-naphthoate + CoA (R07262, EC 3.1.2.28). Catalysed by 1,4-dihydroxy-2-naphthoyl-CoA hydrolase: 111371558, 111373106.
8. 1,4-Dihydroxy-2-naphthoate => 2-Carboxy-1,4-naphthoquinone. Reaction R12254. No gene is listed for this step.
9. 2-Carboxy-1,4-naphthoquinone + Phytyl diphosphate => 2-Phytyl-1,4-naphthoquinone. Phytyl diphosphate + 2-Carboxy-1,4-naphthoquinone <=> 2-Phytyl-1,4-naphthoquinone + Diphosphate + CO2 (R12255, EC 2.5.1.130). Catalysed by 2-carboxy-1,4-naphthoquinone phytyltransferase: 111394670.
10. 2-Phytyl-1,4-naphthoquinone => Demethylphylloquinol. 2-Phytyl-1,4-naphthoquinone + NADPH + H+ <=> Demethylphylloquinol + NADP+ (R11061, EC 1.6.5.12). Catalysed by demethylphylloquinone reductase: 111365483, 111409157.
11. Demethylphylloquinol => Phylloquinol. Demethylphylloquinol + S-Adenosyl-L-methionine <=> Phylloquinol + S-Adenosyl-L-homocysteine (R04994, EC 2.1.1.329). Catalysed by demethylphylloquinol methyltransferase: 111403390.

## Plastoquinone biosynthesis, homogentisate + solanesyl-PP => plastoquinol (module M00933, complete in this genome)
1. Homogentisate + all-trans-Nonaprenyl diphosphate => 2-Methyl-6-solanyl-1,4-benzoquinol. Homogentisate + all-trans-Nonaprenyl diphosphate <=> 2-Methyl-6-solanyl-1,4-benzoquinol + Diphosphate + CO2 (R08782, EC 2.5.1.117). Catalysed by homogentisate solanesyltransferase: 111391091.
2. 2-Methyl-6-solanyl-1,4-benzoquinol => Plastoquinol-9. S-Adenosyl-L-methionine + 2-Methyl-6-solanyl-1,4-benzoquinol <=> S-Adenosyl-L-homocysteine + Plastoquinol-9 (R10709, EC 2.1.1.295). Catalysed by MPBQ/MSBQ methyltransferase: 111375743.

## Further reactions
  4-Hydroxybenzoate + all-trans-Polyprenyl diphosphate => 4-Hydroxy-3-polyprenylbenzoate. all-trans-Polyprenyl diphosphate + 4-Hydroxybenzoate <=> 4-Hydroxy-3-polyprenylbenzoate + Diphosphate (R05000, EC 2.5.1.39). Catalysed by 4-hydroxybenzoate polyprenyltransferase: 111380327.
  4-Hydroxy-3-polyprenylbenzoate => 3,4-Dihydroxy-5-polyprenylbenzoate. 4-Hydroxy-3-polyprenylbenzoate + 2 Reduced [2Fe-2S] ferredoxin + Oxygen + 2 H+ <=> 3,4-Dihydroxy-5-polyprenylbenzoate + 2 Oxidized [2Fe-2S] ferredoxin + H2O (R08770, EC 1.14.15.45). Catalysed by 4-hydroxy-3-polyprenylbenzoate 5-hydroxylase / 2-methoxy-6-polyprenylphenol 4-hydroxylase: 111381106.
  2-Polyprenyl-6-methoxyphenol => 2-Methoxy-6-all-trans-polyprenyl-1,4-benzoquinol. 2-Polyprenyl-6-methoxyphenol + 2 Reduced [2Fe-2S] ferredoxin + Oxygen + 2 H+ <=> 2-Methoxy-6-all-trans-polyprenyl-1,4-benzoquinol + 2 Oxidized [2Fe-2S] ferredoxin + H2O (R13426, EC 1.14.15.46). Catalysed by 4-hydroxy-3-polyprenylbenzoate 5-hydroxylase / 2-methoxy-6-polyprenylphenol 4-hydroxylase: 111381106.
  2-Methoxy-6-all-trans-polyprenyl-1,4-benzoquinol => 5-Methoxy-2-methyl-3-(all-trans-polyprenyl)benzene-1,4-diol. S-Adenosyl-L-methionine + 2-Methoxy-6-all-trans-polyprenyl-1,4-benzoquinol <=> S-Adenosyl-L-homocysteine + 5-Methoxy-2-methyl-3-(all-trans-polyprenyl)benzene-1,4-diol (R09737, EC 2.1.1.201). Catalysed by 2-methoxy-6-polyprenyl-1,4-benzoquinol methylase: 111383268.
  Phylloquinone => Phylloquinol. Phylloquinone + NADH + H+ <=> Phylloquinol + NAD+ (R03816, EC 1.6.5.2). Catalysed by NAD(P)H dehydrogenase (quinone): 111410669, 111397428, 111370966, 111370684, 111395224, 111409014, 111397247, 111388151.
  Menaquinone => Menaquinol. Menaquinone + H+ + NADH <=> Menaquinol + NAD+ (R02964, EC 1.6.5.2). Catalysed by NAD(P)H dehydrogenase (quinone): 111410669, 111397428, 111370966, 111370684, 111395224, 111409014, 111397247, 111388151.
  L-Tyrosine => 3-(4-Hydroxyphenyl)pyruvate. L-Tyrosine + 2-Oxoglutarate <=> 3-(4-Hydroxyphenyl)pyruvate + L-Glutamate (R00734, EC 2.6.1.5). Catalysed by tyrosine aminotransferase: 111395464, 111367454, 111368893.
  3-(4-Hydroxyphenyl)pyruvate => Homogentisate. 3-(4-Hydroxyphenyl)pyruvate + Oxygen <=> Homogentisate + CO2 (R02521, EC 1.13.11.27). Catalysed by 4-hydroxyphenylpyruvate dioxygenase: 111412284.
  3-(4-Hydroxyphenyl)pyruvate => (R)-3-(4-Hydroxyphenyl)lactate. (R)-3-(4-Hydroxyphenyl)lactate + NAD+ <=> 3-(4-Hydroxyphenyl)pyruvate + NADH + H+ (R03337, EC 1.1.1.237). Catalysed by hydroxyphenylpyruvate reductase: 111367158, 111370835.
  4-Coumarate => p-Coumaroyl-CoA. ATP + 4-Coumarate + CoA <=> AMP + Diphosphate + p-Coumaroyl-CoA (R01616, EC 6.2.1.12). Catalysed by 4-coumarate--CoA ligase: 111409278, 111412792, 111382421, 111400911, 111387309, 111385307, 111367176, 111410584, 111399142, 111374427, 111405191, 111367091.
  3-(4-Hydroxyphenyl)pyruvate => (R)-3-(4-Hydroxyphenyl)lactate. (R)-3-(4-Hydroxyphenyl)lactate + NADP+ <=> 3-(4-Hydroxyphenyl)pyruvate + NADPH + H+ (R03339, EC 1.1.1.237). Catalysed by hydroxyphenylpyruvate reductase: 111367158, 111370835.
  trans-Cinnamate => 4-Coumarate. trans-Cinnamate + [Reduced NADPH---hemoprotein reductase] + Oxygen <=> 4-Coumarate + [Oxidized NADPH---hemoprotein reductase] + H2O (R02253, EC 1.14.14.91). Catalysed by trans-cinnamate 4-monooxygenase: 111377181, 111372687, 111393218.
  2-Polyprenyl-6-methoxyphenol + Oxygen <=> 2-Polyprenyl-6-methoxy-1,4-benzoquinone + H2O (R08773, EC 1.14.13.-). Catalysed by 4-hydroxy-3-polyprenylbenzoate 5-hydroxylase / 2-methoxy-6-polyprenylphenol 4-hydroxylase: 111381106.
  2-Polyprenyl-6-methoxy-1,4-benzoquinone + S-Adenosyl-L-methionine <=> 2-Polyprenyl-3-methyl-6-methoxy-1,4-benzoquinone + S-Adenosyl-L-homocysteine (R08774). Catalysed by 2-methoxy-6-polyprenyl-1,4-benzoquinol methylase: 111383268.

## Compounds on the reference map, across all species
L-Tyrosine; 4-Hydroxybenzoate; p-Coumaroyl-CoA; Chorismate; Geranyl diphosphate; Geranylgeranyl diphosphate; Ubiquinol; trans-Cinnamate; Homogentisate; 4-Coumarate; Menaquinone; Isochorismate; 3-(4-Hydroxyphenyl)pyruvate; Phylloquinone; alpha-Tocopherol; gamma-Tocopherol; 2-Succinylbenzoate; 4-Hydroxybenzoyl-CoA; 2-Succinylbenzoyl-CoA; Phylloquinol; 1,4-Dihydroxy-2-naphthoate; (R)-3-(4-Hydroxyphenyl)lactate; 4-(beta-D-Glucosyloxy)benzoate; all-trans-Nonaprenyl diphosphate; Phytyl diphosphate; 2-Polyprenylphenol; (1R,6R)-6-Hydroxy-2-succinylcyclohexa-2,4-diene-1-carboxylate; Menaquinol; all-trans-Polyprenyl diphosphate; 4-Hydroxy-3-polyprenylbenzoate; Vitamin K1 epoxide; Spirodilactone; Geranylhydroquinone; 2-Phytyl-1,4-naphthoquinone; delta-Tocopherol; beta-Tocopherol; alpha-Tocotrienol; beta-Tocotrienol; gamma-Tocotrienol; delta-Tocotrienol; 1,4-Dihydroxy-2-naphthoyl-CoA; 2-Methyl-6-phytylquinol; 2,3-Dimethyl-5-phytylquinol; 2-Succinyl-5-enolpyruvyl-6-hydroxy-3-cyclohexene-1-carboxylate; Plastoquinol-9; Futalosine; Dehypoxanthine futalosine; Cyclic dehypoxanthine futalosine; 1,4-Dihydroxy-6-naphthoate; Shikonin; 2-Polyprenyl-6-hydroxyphenol; 2-Polyprenyl-6-methoxyphenol; 3,4-Dihydroxy-5-polyprenylbenzoate; 3-Methoxy-4-hydroxy-5-polyprenylbenzoate; 2-Methyl-6-solanyl-1,4-benzoquinol; Geranyl-hydroxybenzoate; 3''-Hydroxy-geranylhydroquinone; Deoxyshikonin; Dihydroechinofuran; Dihydroshikonofuran; Demethylmenaquinol; 2-Methoxy-6-all-trans-polyprenyl-1,4-benzoquinol; 5-Methoxy-2-methyl-3-(all-trans-polyprenyl)benzene-1,4-diol; 2,3-Epoxymenaquinone; 6-Geranylgeranyl-2-methylbenzene-1,4-diol; 6-Geranylgeranyl-2,3-dimethylbenzene-1,4-diol; 3-[(1-Carboxyvinyl)oxy]benzoate; 6-Amino-6-deoxyfutalosine; Demethylphylloquinol; 3-Demethylubiquinol; 2-Carboxy-1,4-naphthoquinone

## Modules complete in this genome
  Tocopherol/tocotorienol biosynthesis, homogentisate + phytyl/geranylgeranyl-PP => tocopherol/tocotorienol (M00112)
  Phylloquinone biosynthesis, chorismate (+ phytyl-PP) => phylloquinol (M00932)
  Plastoquinone biosynthesis, homogentisate + solanesyl-PP => plastoquinol (M00933)

## Related pathways
  Oxidative phosphorylation; Phenylalanine, tyrosine and tryptophan biosynthesis; Terpenoid backbone biosynthesis; Phenylpropanoid biosynthesis
